Hydrogen sulfide biosynthesis in Colletotrichum salicis

Class: Sulfur metabolism. Proteins placed by automatic annotation (unreviewed entries).

Sub-pathway: sulfite from sulfate
Step 1 of 3: sulfate adenylyltransferase (EC 2.7.7.4); adenylyl-sulfate kinase (EC 2.7.1.25). Genes: MET3 (CSAL01_10572, A0A135URN7)
  sulfate + ATP + H(+) = adenosine 5'-phosphosulfate + diphosphate [RHEA:18133]
  adenosine 5'-phosphosulfate + ATP = 3'-phosphoadenylyl sulfate + ADP + H(+) [RHEA:24152]
Step 2 of 3: adenylyl-sulfate kinase (EC 2.7.1.25). Genes: CSAL01_10875 (A0A135TUY2)
  adenosine 5'-phosphosulfate + ATP = 3'-phosphoadenylyl sulfate + ADP + H(+) [RHEA:24152]
